Target: Snapc2
Organism: Rattus norvegicus (translated from human by orthology)
Identifier: Q68FX5
Protein name: snRNA-activating protein complex subunit 2

Regulation collected from pathway and interaction resources:
1. Binding partners, no direction known: Snapc4 [HINT, HPRD; PMID 11056176, 33961781, 9418884]; Tbp [BioGRID, DIP, HINT, HPRD, SPIKE; PMID 8633057, 8524284, 16713569]